Organism: Brassica rapa
Source: MapMan bin assignment (PLAZA 5.0)

Genes assigned to this bin (2):
- BraA07t28937Z
- BraA09t39308Z

MapMan bin: Phytohormone action > abscisic acid > biosynthesis > neoxanthin biosynthesis cofactor (NXD1)
Identifier: 11.1.1.3
Parent bin: Phytohormone action > abscisic acid > biosynthesis
